Organism: Carex littledalei. Proteins placed by automatic annotation (unreviewed entries).

Sub-pathway: N-acetyl-alpha-D-glucosamine 1-phosphate from alpha-D-glucosamine 6-phosphate (route I)
Step 1 of 2: glucosamine-phosphate N-acetyltransferase (EC 2.3.1.4). Genes: FCM35_KLT06022 (A0A833QT45), FCM35_KLT02699 (A0A833R0K8), FCM35_KLT02695 (A0A833VQN9)
  D-glucosamine 6-phosphate + acetyl-CoA = N-acetyl-D-glucosamine 6-phosphate + CoA + H(+) [RHEA:10292]
Step 2 of 2: phosphoacetylglucosamine mutase (EC 5.4.2.3). Genes: FCM35_KLT20450 (A0A833RAC6)
  N-acetyl-alpha-D-glucosamine 1-phosphate = N-acetyl-D-glucosamine 6-phosphate [RHEA:23804]

Not placed at a step:
Other members. Genes: FCM35_KLT07448 (A0A833VI25)

Pathway: UDP-N-acetyl-alpha-D-glucosamine biosynthesis (nucleotide-sugar biosynthesis) in Carex littledalei.
